Organism: Juglans regia

Inferred computationally, by protein orthology, from the curated rice pathway; names of forms and residue numbers follow that pathway's proteins.

Steps (the source gives no order):

(1) (22alpha)-hydroxy-campest-4-en-3-one+NADPH->(22alpha)-hydroxy-5alpha-campestan-3-one+NADP+
Equation: (22alpha)-hydroxy-campest-4-en-3-one + NADPH + H+ => (22alpha)-hydroxy-5alpha-campestan-3-one + NADP+
Takes place in: cytosol
Catalysed by: 3-oxo-5-alpha-steroid 4-dehydrogenase, 3-oxo-5-alpha-steroid 4-dehydrogenase activity (EC 1.3.99.5)
Where:
  (22alpha)-hydroxy-campest-4-en-3-one = (22S)-22-hydroxycampest-4-en-3-one
  (22alpha)-hydroxy-5alpha-campestan-3-one = (5alpha,22S,24R)-22-hydroxyergostan-3-one
  3-oxo-5-alpha-steroid 4-dehydrogenase = any of Jr03_25160, Homologues of 3-oxo-5-alpha-steroid 4-dehydrogenase (LOC_OS01G05670.1), Homologues of 3-oxo-5-alpha-steroid 4-dehydrogenase (LOC_OS04G48750.1), Homologues of 3-oxo-5-alpha-steroid 4-dehydrogenase (LOC_OS07G06800.1)
  Homologues of 3-oxo-5-alpha-steroid 4-dehydrogenase (LOC_OS01G05670.1) = any of LOC108986368, LOC108979647
  Homologues of 3-oxo-5-alpha-steroid 4-dehydrogenase (LOC_OS04G48750.1) = any of LOC109006543, LOC108987005
  Homologues of 3-oxo-5-alpha-steroid 4-dehydrogenase (LOC_OS07G06800.1) = any of LOC109014156, LOC109019931, Jr14_05510

(2) campest-4-en-3-one+NADPH->(5alpha)-campestan-3-one+NADP+
Equation: campest-4-en-3-one + NADPH + H+ => (5alpha)-campestan-3-one + NADP+
Takes place in: cytosol
Catalysed by: Jr03_25160, oxidoreductase activity, acting on the CH-CH group of donors, NAD or NADP as acceptor (EC 1.3.1)

Members (8): Jr03_25160, Jr14_05510, LOC108979647, LOC108986368, LOC108987005, LOC109006543, LOC109014156, LOC109019931

Pathway: Brassinosteroid biosynthesis II
Plant Reactome R-JRE-1119456; GO: brassinosteroid biosynthetic process (GO:0016132)

Parent pathway: Hormone signaling, transport, and metabolism